# cGMP-PKG signaling pathway - Rhinolophus hipposideros (lesser horseshoe bat)
KEGG pathway rhii04022
Organism: Rhinolophus hipposideros (lesser horseshoe bat) (Eukaryotes > Animals > Mammals > Chiroptera)
Derived from the reference map by orthology, which does not show that the pathway is active here.
Only part of this genome's gene assignments is listed here.
Class: Environmental Information Processing > Signal transduction

Cyclic GMP (cGMP) is the intracellular second messenger that mediates the action of nitric oxide (NO) and natriuretic peptides (NPs), regulating a broad array of physiologic processes. The elevated intracellular cGMP level exerts its physiological action through two forms of cGMP-dependent protein kinase (PKG), cGMP-regulated phosphodiesterases (PDE2, PDE3) and cGMP-gated cation channels, among which PKGs might be the primary mediator. PKG1 isoform-specific activation of established substrates leads to reduction of cytosolic calcium concentration and/or decrease in the sensitivity of myofilaments to Ca2+ (Ca2+-desensitization), resulting in smooth muscle relaxation. In cardiac myocyte, PKG directly phosphorylates a member of the transient potential receptor canonical channel family, TRPC6, suppressing this nonselective ion channel's Ca2+ conductance, G-alpha-q agonist-induced NFAT activation, and myocyte hypertrophic responses. PKG also opens mitochondrial ATP-sensitive K+ (mitoKATP) channels and subsequent release of ROS triggers cardioprotection.

[Interactions and regulation (reference wiring, genes placed by orthology)]
- AGTR1 group (AGTR1, EDNRA, ADRA1B, ADRA1D, ADRA2B, ADRA2C) activates GNA11/LOC308504853 and GNA13.
- GNA11/LOC308504853 activates PLCB4 group (PLCB4, PLCB1, PLCB2, PLCB3).
- PLCB4 group activates D-myo-Inositol 1,4,5-trisphosphate.
- D-myo-Inositol 1,4,5-trisphosphate activates ITPR1/ITPR2.
- PPP3CA group (PPP3CA, PPP3CB, PPP3CC, PPP3R2, PPP3R1) activates NFATC1/NFATC3/NFATC4 by dephosphorylation.
- NFATC1/NFATC3/NFATC4 binds MEF2A/MEF2C/LOC308509348.
- Calcium cation activates CALM3 group (CALM3, CALM1, CALML4, CALML6, CALM2, LOC308488488, LOC308494843, LOC308497357, LOC308501159).
- CALM3 group activates MYLK3/MYLK.
- ROCK1 inhibits PPP1R12A by phosphorylation.
- ADCY1 group (ADCY1, ADCY2, ADCY3, ADCY4, ADCY5) activates 3',5'-Cyclic AMP.
- Hydrogen peroxide indirectly activates PRKCE.
- PRKCE inhibits VDAC2 group (VDAC2, VDAC3, SLC25A6, SLC25A5, SLC25A4, SLC25A31, LOC308503484, LOC308494782, LOC308509224, LOC308494791, LOC308498553).
- Nitric oxide activates GUCY1A2/GUCY1A1.
- GUCY1A2/GUCY1A1 activates 3',5'-Cyclic GMP.
- 3',5'-Cyclic GMP activates PRKG2 and CNGB1.
- PRKG2 activates ATP2B4 group (ATP2B4, ATP2B3, ATP2B1, ATP2B2).
- PRKG2 indirectly activates PRKCE.
- PRKG2 activates CREB1 group (CREB1, ATF4, CREB3L4, CREB3L2, CREB3L1, CREB3, CREB3L3, CREB5, ATF6B), BAD, VASP, RAF1 and PPP1R12A by phosphorylation.
- PRKG2 inhibits CACNA1C/CACNA1D/CACNA1S and PLCB4 group by phosphorylation.
- PRKCE activates KCNJ8.
- RAF1 activates MAP2K2 by phosphorylation.
- MAP2K2 activates MAPK1/MAPK3 by phosphorylation.
- IRS1/IRS4/LOC308499730 activates PIK3CG/PIK3R5/PIK3R6.
- PIK3CG/PIK3R5/PIK3R6 activates AKT2/AKT3/AKT1.

[Genes]
- MYLK3 (308490002): myosin-light-chain kinase [K00907; EC 2.7.11.18]
- MYLK (308505060): myosin-light-chain kinase [K00907; EC 2.7.11.18]
- BAD (308504277): Bcl-2-antagonist of cell death [K02158]
- LOC308488488 (308488488): calmodulin [K02183]
- CALM3 (308490358): calmodulin [K02183]
- LOC308494843 (308494843): calmodulin [K02183]
- LOC308497357 (308497357): calmodulin [K02183]
- CALM1 (308497999): calmodulin [K02183]
- CALML4 (308498425): calmodulin [K02183]
- CALML6 (308500967): calmodulin [K02183]
- LOC308501159 (308501159): calmodulin [K02183]
- CALM2 (308506330): calmodulin [K02183]
- BDKRB2 (308497376): bradykinin receptor B2 [K03916]
- ADRA1B (308491378): adrenergic receptor alpha-1B [K04136]
- ADRA1D (308490928): adrenergic receptor alpha-1D [K04137]
- ADRA2B (308505771): adrenergic receptor alpha-2B [K04139]
- ADRA2C (308498657): adrenergic receptor alpha-2C [K04140]
- ADRB1 (308508276): adrenergic receptor beta-1 [K04141]
- AGTR1 (308503779): angiotensin II receptor type 1 [K04166]
- EDNRA (308509522): endothelin receptor type A [K04197]
- OPRD1 (308501421): delta-type opioid receptor [K04213]
- PPP3CA (308496719): serine/threonine-protein phosphatase 2B catalytic subunit [K04348; EC 3.1.3.16]
- PPP3CB (308508435): serine/threonine-protein phosphatase 2B catalytic subunit [K04348; EC 3.1.3.16]
- PPP3CC (308508711): serine/threonine-protein phosphatase 2B catalytic subunit [K04348; EC 3.1.3.16]
- RAF1 (308507257): RAF proto-oncogene serine/threonine-protein kinase [K04366; EC 2.7.11.1]
- MAP2K2 (308508648): mitogen-activated protein kinase kinase 2 [K04369; EC 2.7.12.2]
- MAPK1 (308492400): mitogen-activated protein kinase 1/3 [K04371; EC 2.7.11.24]
- MAPK3 (308493891): mitogen-activated protein kinase 1/3 [K04371; EC 2.7.11.24]
- ATF4 (308501708): cyclic AMP-dependent transcription factor ATF-4 [K04374]
- NFATC1 (308509949): nuclear factor of activated T-cells, cytoplasmic 1 [K04446]
- MEF2C (308500058): MADS-box transcription enhancer factor 2C [K04454]
- AKT2 (308490466): RAC serine/threonine-protein kinase [K04456; EC 2.7.11.1]
- AKT3 (308493304): RAC serine/threonine-protein kinase [K04456; EC 2.7.11.1]
- AKT1 (308497689): RAC serine/threonine-protein kinase [K04456; EC 2.7.11.1]
- ROCK1 (308510008): Rho-associated protein kinase 1 [K04514; EC 2.7.11.39]
- INS (308504017): insulin [K04526]
- LOC308504853 (308504853): guanine nucleotide-binding protein G(q) subunit alpha [K04634]
- GNA11 (308508619): guanine nucleotide-binding protein subunit alpha-11 [K04635]
- GNA13 (308488147): guanine nucleotide-binding protein subunit alpha-13 [K04639]
- CACNA1C (308501977): voltage-dependent calcium channel L type alpha-1C [K04850]
- CACNA1D (308507715): voltage-dependent calcium channel L type alpha-1D [K04851]
- CACNA1S (308493141): voltage-dependent calcium channel L type alpha-1S [K04857]
- CNGB1 (308489582): cyclic nucleotide gated channel beta 1 [K04952]
- ITPR1 (308507051): inositol 1,4,5-triphosphate receptor type 1 [K04958]
- ITPR2 (308502751): inositol 1,4,5-triphosphate receptor type 2 [K04959]
- KCNJ8 (308502890): potassium inwardly-rectifying channel subfamily J member 8 [K05001]
- ATP2B4 (308487961): P-type Ca2+ transporter type 2B [K05850; EC 7.2.2.10]
- ATP2B3 (308495465): P-type Ca2+ transporter type 2B [K05850; EC 7.2.2.10]
- ATP2B1 (308501621): P-type Ca2+ transporter type 2B [K05850; EC 7.2.2.10]
- ATP2B2 (308507442): P-type Ca2+ transporter type 2B [K05850; EC 7.2.2.10]
- ATP2A3 (308488544): P-type Ca2+ transporter type 2A [K05853; EC 7.2.2.10]
- ATP2A2 (308492155): P-type Ca2+ transporter type 2A [K05853; EC 7.2.2.10]
- ATP2A1 (308493774): P-type Ca2+ transporter type 2A [K05853; EC 7.2.2.10]
- PLCB4 (308490811): phosphatidylinositol phospholipase C, beta [K05858; EC 3.1.4.11]
- PLCB1 (308491341): phosphatidylinositol phospholipase C, beta [K05858; EC 3.1.4.11]
- PLCB2 (308497538): phosphatidylinositol phospholipase C, beta [K05858; EC 3.1.4.11]
- PLCB3 (308504243): phosphatidylinositol phospholipase C, beta [K05858; EC 3.1.4.11]
- LOC308503484 (308503484): voltage-dependent anion channel protein 1 [K05862]
- LOC308494791 (308494791): solute carrier family 25 (mitochondrial adenine nucleotide translocator), member 4/5/6/31 [K05863]
- SLC25A6 (308495378): solute carrier family 25 (mitochondrial adenine nucleotide translocator), member 4/5/6/31 [K05863]
- SLC25A5 (308495574): solute carrier family 25 (mitochondrial adenine nucleotide translocator), member 4/5/6/31 [K05863]
- SLC25A4 (308497002): solute carrier family 25 (mitochondrial adenine nucleotide translocator), member 4/5/6/31 [K05863]
- LOC308498553 (308498553): solute carrier family 25 (mitochondrial adenine nucleotide translocator), member 4/5/6/31 [K05863]
- SLC25A31 (308508740): solute carrier family 25 (mitochondrial adenine nucleotide translocator), member 4/5/6/31 [K05863]
- CREB1 (308498640): cyclic AMP-responsive element-binding protein 1 [K05870]
- PPP3R2 (308504998): serine/threonine-protein phosphatase 2B regulatory subunit [K06268]
- PPP3R1 (308506317): serine/threonine-protein phosphatase 2B regulatory subunit [K06268]
- PPP1R12A (308501630): protein phosphatase 1 regulatory subunit 12A [K06270]
- VASP (308489726): vasodilator-stimulated phosphoprotein [K06274]
- ADCY1 (308510581): adenylate cyclase 1 [K08041; EC 4.6.1.1]
- ADCY2 (308500075): adenylate cyclase 2 [K08042; EC 4.6.1.1]
- ADCY3 (308506087): adenylate cyclase 3 [K08043; EC 4.6.1.1]
- ADCY4 (308497683): adenylate cyclase 4 [K08044; EC 4.6.1.1]
- ADCY5 (308487676): adenylate cyclase 5 [K08045; EC 4.6.1.1]
- CREB5 (308510290): cyclic AMP-responsive element-binding protein 5 [K09047]
- CREB3L4 (308487917): cyclic AMP-responsive element-binding protein 3 [K09048]
- CREB3L2 (308493079): cyclic AMP-responsive element-binding protein 3 [K09048]
- CREB3L1 (308503642): cyclic AMP-responsive element-binding protein 3 [K09048]
- CREB3 (308504621): cyclic AMP-responsive element-binding protein 3 [K09048]
- CREB3L3 (308509144): cyclic AMP-responsive element-binding protein 3 [K09048]
- ATF6B (308496238): cyclic AMP-dependent transcription factor ATF-6 beta [K09049]
- MEF2A (308494175): MADS-box transcription enhancer factor 2A [K09260]
- LOC308509348 (308509348): MADS-box transcription enhancer factor 2B [K09261]
- GUCY1A2 (308504440): guanylate cyclase soluble subunit alpha [K12318; EC 4.6.1.2]
- GUCY1A1 (308509329): guanylate cyclase soluble subunit alpha [K12318; EC 4.6.1.2]
- PDE5A (308508683): cGMP-specific 3',5'-cyclic phosphodiesterase [K13762; EC 3.1.4.35]
- LOC308494782 (308494782): voltage-dependent anion channel protein 2 [K15040]
- VDAC2 (308508437): voltage-dependent anion channel protein 2 [K15040]
- VDAC3 (308497015): voltage-dependent anion channel protein 3 [K15041]
- LOC308509224 (308509224): voltage-dependent anion channel protein 3 [K15041]
- IRS1 (308499154): insulin receptor substrate 1 [K16172]
- NFATC3 (308490442): nuclear factor of activated T-cells, cytoplasmic 3 [K17333]
- NFATC4 (308497364): nuclear factor of activated T-cells, cytoplasmic 4 [K17334]
- LOC308499730 (308499730): insulin receptor substrate 3 [K17445]
- IRS4 (308495455): insulin receptor substrate 4 [K17446]
- PRKCE (308505956): novel protein kinase C epsilon type [K18050; EC 2.7.11.13]
- PRKG2 (308497308): cGMP-dependent protein kinase 2 [K19477; EC 2.7.11.12]
- PIK3CG (308510311): phosphatidylinositol-4,5-bisphosphate 3-kinase catalytic subunit gamma [K21289; EC 2.7.1.153]
- PIK3R5 (308488229): phosphoinositide-3-kinase regulatory subunit 5/6 [K21290]
- PIK3R6 (308488321): phosphoinositide-3-kinase regulatory subunit 5/6 [K21290]
